# Cysteine and methionine metabolism - Chromobacterium sp. ATCC 53434
KEGG pathway chro00270
Organism: Chromobacterium sp. ATCC 53434 (Prokaryotes > Bacteria > Betaproteobacteria > Chromobacterium)
Genes are placed on KEGG's reference pathway by orthology. The organism may not use every step.
Class: Metabolism > Amino acid metabolism

Methionine degradation (module M00035, complete in this genome):
1) L-Methionine => S-Adenosyl-L-methionine. Orthophosphate + Diphosphate + S-Adenosyl-L-methionine <=> ATP + L-Methionine + H2O (R00177, EC 2.5.1.6). Catalysed by S-adenosylmethionine synthetase: CXB49_17450.
2) S-Adenosyl-L-methionine => S-Adenosyl-L-homocysteine. S-Adenosyl-L-methionine + DNA cytosine <=> S-Adenosyl-L-homocysteine + 5-Methylcytosine in DNA (R04858, EC 2.1.1.37). Catalysed by DNA (cytosine-5)-methyltransferase 1: CXB49_10890.
3) S-Adenosyl-L-homocysteine => L-Homocysteine. S-Adenosyl-L-homocysteine + H2O <=> Adenosine + L-Homocysteine (R00192, EC 3.13.2.1). Catalysed by adenosylhomocysteinase: CXB49_17445.
4) L-Serine + L-Homocysteine => L-Cystathionine. L-Serine + L-Homocysteine <=> L-Cystathionine + H2O (R01290, EC 4.2.1.22). Catalysed by cystathionine beta-synthase: CXB49_04635.

Cysteine biosynthesis, serine => cysteine (module M00021, complete in this genome):
1) L-Serine <=> O-Acetyl-L-serine. L-Serine + Acetyl-CoA <=> O-Acetyl-L-serine + CoA (R00586, EC 2.3.1.30). Catalysed by serine O-acetyltransferase: cysE (CXB49_20480).
2) O-Acetyl-L-serine + Hydrogen sulfide => L-Cysteine. O-Acetyl-L-serine + Hydrogen sulfide <=> L-Cysteine + Acetate (R00897, EC 2.5.1.47). Catalysed by cysteine synthase: cysK (CXB49_03555).

Methionine biosynthesis, aspartate => homoserine => methionine (module M00017, partly present):
1) L-Aspartate => 4-Phospho-L-aspartate. ATP + L-Aspartate <=> ADP + 4-Phospho-L-aspartate (R00480, EC 2.7.2.4). Catalysed by aspartate kinase: CXB49_17165.
2) 4-Phospho-L-aspartate => L-Aspartate 4-semialdehyde. L-Aspartate 4-semialdehyde + Orthophosphate + NADP+ <=> 4-Phospho-L-aspartate + NADPH + H+ (R02291, EC 1.2.1.11). Catalysed by aspartate-semialdehyde dehydrogenase: asd (CXB49_07870), CXB49_07875.
3) L-Aspartate 4-semialdehyde <=> L-Homoserine. L-Homoserine + NAD+ <=> L-Aspartate 4-semialdehyde + NADH + H+ (R01773, EC 1.1.1.3). Catalysed by homoserine dehydrogenase: CXB49_17275. Alternatively: L-Homoserine + NADP+ <=> L-Aspartate 4-semialdehyde + NADPH + H+ (R01775, EC 1.1.1.3). Catalysed by homoserine dehydrogenase: CXB49_17275.
4) L-Homoserine <=> O-Succinyl-L-homoserine. Succinyl-CoA + L-Homoserine <=> CoA + O-Succinyl-L-homoserine (R01777, EC 2.3.1.46). Catalysed by homoserine O-acetyltransferase/O-succinyltransferase: CXB49_00815.
5) O-Succinyl-L-homoserine => L-Cystathionine. O-Succinyl-L-homoserine + L-Cysteine <=> L-Cystathionine + Succinate (R03260, EC 2.5.1.48). Catalysed by cystathionine gamma-synthase: CXB49_18125.
6) From the product of step 3: L-Homoserine => O-Phospho-L-homoserine. Reaction R01771. No gene is listed for this step.
7) O-Phospho-L-homoserine => L-Cystathionine. Reaction R13363. No gene is listed for this step.
8) L-Cystathionine => L-Homocysteine. Reaction R01286. No gene is listed for this step.
9) L-Homocysteine => L-Methionine. 5-Methyltetrahydrofolate + L-Homocysteine <=> Tetrahydrofolate + L-Methionine (R00946, EC 2.1.1.13). Catalysed by 5-methyltetrahydrofolate--homocysteine methyltransferase: CXB49_20860. Alternatively: 5-Methyltetrahydropteroyltri-L-glutamate + L-Homocysteine <=> Tetrahydropteroyltri-L-glutamate + L-Methionine (R04405, EC 2.1.1.14). Catalysed by 5-methyltetrahydropteroyltriglutamate--homocysteine methyltransferase: CXB49_03365.

Further reactions:
  S-Adenosylmethioninamine => 5'-Methylthioadenosine. S-Adenosylmethioninamine + Putrescine <=> 5'-Methylthioadenosine + Spermidine (R01920, EC 2.5.1.16). Catalysed by spermidine synthase: CXB49_18590.
  5'-Methylthioadenosine => S-Methyl-5-thio-D-ribose 1-phosphate. 5'-Methylthioadenosine + Orthophosphate <=> Adenine + S-Methyl-5-thio-D-ribose 1-phosphate (R01402, EC 2.4.2.28). Catalysed by purine-nucleoside/S-methyl-5'-thioadenosine phosphorylase / adenosine deaminase: CXB49_11525.
  4-Methylthio-2-oxobutanoic acid => L-Methionine. 4-Methylthio-2-oxobutanoic acid + L-Glutamate <=> L-Methionine + 2-Oxoglutarate (R07396, EC 2.6.1.57). Catalysed by aromatic-amino-acid transaminase: CXB49_10100, CXB49_21400.
  L-Cystathionine <=> L-Cysteine. L-Cystathionine + H2O <=> L-Cysteine + Ammonia + 2-Oxobutanoate (R01001, EC 4.4.1.1). Catalysed by cystathionine gamma-lyase: CXB49_04640.
  Methanethiol => L-Methionine. O-Acetyl-L-homoserine + Methanethiol <=> L-Methionine + Acetate (R00651, EC 2.5.1.49). Catalysed by O-acetylhomoserine (thiol)-lyase: CXB49_12690.
  5'-Methylthioadenosine => 5'-S-Methyl-5'-thioinosine. 5'-Methylthioadenosine + H2O <=> 5'-S-Methyl-5'-thioinosine + Ammonia (R09660, EC 3.5.4.31). Catalysed by 5-methylthioadenosine/S-adenosylhomocysteine deaminase: CXB49_17040.
  5'-S-Methyl-5'-thioinosine => S-Methyl-5-thio-D-ribose 1-phosphate. 5'-S-Methyl-5'-thioinosine + Orthophosphate <=> Hypoxanthine + S-Methyl-5-thio-D-ribose 1-phosphate (R09668, EC 2.4.2.44). Catalysed by 5'-methylthioinosine phosphorylase: CXB49_01890.
  S-Adenosyl-L-methionine => N-Acyl-L-homoserine lactone + 5'-Methylthioadenosine. Acyl-[acyl-carrier protein] + S-Adenosyl-L-methionine <=> Acyl-carrier protein + 5'-Methylthioadenosine + N-Acyl-L-homoserine lactone (R08940, EC 2.3.1.184). Catalysed by acyl homoserine lactone synthase: CXB49_18340.
  S-Inosyl-L-homocysteine => S-Adenosyl-L-homocysteine. S-Adenosyl-L-homocysteine + H2O <=> S-Inosyl-L-homocysteine + Ammonia (R00193, EC 3.5.4.28). Catalysed by 5-methylthioadenosine/S-adenosylhomocysteine deaminase: CXB49_17040.
  L-Homoserine => O-Acetyl-L-homoserine. Acetyl-CoA + L-Homoserine <=> CoA + O-Acetyl-L-homoserine (R01776, EC 2.3.1.31). Catalysed by homoserine O-acetyltransferase/O-succinyltransferase: CXB49_00815.
  O-Acetyl-L-homoserine => L-Homocysteine. O-Acetyl-L-homoserine + Hydrogen sulfide <=> L-Homocysteine + Acetate (R01287, EC 2.5.1.49). Catalysed by O-acetylhomoserine (thiol)-lyase: CXB49_12690.
  O-Acetyl-L-homoserine => L-Homocysteine. O-Acetyl-L-homoserine + Thiosulfate + Thioredoxin + H+ <=> L-Homocysteine + Sulfite + Thioredoxin disulfide + Acetate (R02026). Catalysed by cystathionine gamma-synthase: CXB49_18125; O-acetylhomoserine (thiol)-lyase: CXB49_12690.
  O-Acetyl-L-homoserine => L-Cystathionine. O-Acetyl-L-homoserine + L-Cysteine <=> L-Cystathionine + Acetate (R03217, EC 2.5.1.48). Catalysed by cystathionine gamma-synthase: CXB49_18125.
  O-Succinyl-L-homoserine => 2-Oxobutanoate. O-Succinyl-L-homoserine + H2O <=> 2-Oxobutanoate + Succinate + Ammonia (R00999, EC 2.5.1.48). Catalysed by cystathionine gamma-synthase: CXB49_18125.
  2-Oxobutanoate <=> (S)-2-Aminobutanoate. (S)-2-Aminobutanoate + 2-Oxoglutarate <=> 2-Oxobutanoate + L-Glutamate (R10991, EC 2.6.1.42). Catalysed by branched-chain amino acid aminotransferase: CXB49_12095.
  (S)-2-Aminobutanoate => gamma-L-Glutamyl-L-2-aminobutyrate. ATP + L-Glutamate + (S)-2-Aminobutanoate <=> ADP + Orthophosphate + gamma-L-Glutamyl-L-2-aminobutyrate (R10993, EC 6.3.2.2). Catalysed by glutamate---cysteine ligase: CXB49_14645, gshA (CXB49_19335).
  O-Succinyl-L-homoserine => L-Homocysteine. O-Succinyl-L-homoserine + Hydrogen sulfide <=> L-Homocysteine + Succinate (R01288, EC 2.5.1.48, 2.5.1.-). Catalysed by cystathionine gamma-synthase: CXB49_18125; O-succinylhomoserine sulfhydrylase: CXB49_08115.
  L-Cysteine <=> Pyruvate. L-Cysteine + H2O <=> Hydrogen sulfide + Pyruvate + Ammonia (R00782, EC 4.4.1.1). Catalysed by cystathionine gamma-lyase: CXB49_04640.
  L-Cysteine => 3-Sulfino-L-alanine. L-Cysteine + Oxygen <=> 3-Sulfino-L-alanine (R00893, EC 1.13.11.20). Catalysed by cysteine dioxygenase: CXB49_05610.
  Mercaptopyruvate => Pyruvate. Mercaptopyruvate + Thioredoxin <=> Hydrogen sulfide + Pyruvate + Thioredoxin disulfide (R03105, EC 2.8.1.2). Catalysed by thiosulfate/3-mercaptopyruvate sulfurtransferase: CXB49_19165.
  L-Cystine => Thiocysteine. L-Cystine + H2O <=> Pyruvate + Ammonia + Thiocysteine (R02408, EC 4.4.1.1). Catalysed by cystathionine gamma-lyase: CXB49_04640.
  L-Serine => Dehydroalanine. L-Serine <=> Dehydroalanine + H2O (R00590, EC 4.3.1.17). Catalysed by L-serine dehydratase: CXB49_07165, CXB49_15395.
  O-Phospho-L-serine <=> 3-Phosphonooxypyruvate. O-Phospho-L-serine + 2-Oxoglutarate <=> 3-Phosphonooxypyruvate + L-Glutamate (R04173, EC 2.6.1.52). Catalysed by phosphoserine aminotransferase: CXB49_09350.
  3-Phosphonooxypyruvate <=> 3-Phospho-D-glycerate. 3-Phospho-D-glycerate + NAD+ <=> 3-Phosphonooxypyruvate + NADH + H+ (R01513, EC 1.1.1.95). Catalysed by D-3-phosphoglycerate dehydrogenase / 2-oxoglutarate reductase: CXB49_19135.
  O-Phospho-L-serine => L-Cysteine. O-Phospho-L-serine + Hydrogen sulfide <=> L-Cysteine + Orthophosphate (R07274, EC 2.5.1.47). Catalysed by cysteine synthase: cysK.
  L-Methionine S-oxide => L-Methionine. L-Methionine + Thioredoxin disulfide + H2O <=> L-Methionine S-oxide + Thioredoxin (R02025, EC 1.8.4.14). Catalysed by L-methionine (R)-S-oxide reductase: CXB49_09925, CXB49_10190.
  (2R)-3-Sulfolactate <=> 3-Sulfopyruvate. (2R)-3-Sulfolactate + NAD+ <=> 3-Sulfopyruvate + NADH + H+ (R07136, EC 1.1.1.37). Catalysed by malate dehydrogenase: CXB49_16870.

Other genes on the map:
  CXB49_06370: cysteine synthase

Modules complete in this genome:
  Cysteine biosynthesis, serine => cysteine (M00021)
  Methionine degradation (M00035)
  Cysteine biosynthesis, homocysteine + serine => cysteine (M00338)
